Molybdopterin biosynthesis in Micromonospora zingiberis

Class: Cofactor biosynthesis. Proteins placed by automatic annotation (unreviewed entries).

Member: molybdopterin molybdotransferase (EC 2.10.1.1). Genes: E0H26_24775 (A0A4R0G9Q7), E0H26_03910 (A0A4R0GUT4)
  adenylyl-molybdopterin + molybdate = Mo-molybdopterin + AMP + H(+) [RHEA:35047]
Member: GTP 3',8-cyclase (EC 4.1.99.22). Genes: moaA (E0H26_24185, A0A4R0G9V7)
  GTP + AH2 + S-adenosyl-L-methionine = (8S)-3',8-cyclo-7,8-dihydroguanosine 5'-triphosphate + 5'-deoxyadenosine + L-methionine + A + H(+) [RHEA:49576]
Member: cyclic pyranopterin monophosphate synthase (EC 4.6.1.17). Genes: moaC (E0H26_24785, A0A4R0G7R7)
  (8S)-3',8-cyclo-7,8-dihydroguanosine 5'-triphosphate = cyclic pyranopterin phosphate + diphosphate [RHEA:49580]
